Mrps18b
Organism: Mus musculus (translated from human by orthology)
Identifier: Q99N84
Protein name: Small ribosomal subunit protein mS40

Regulation collected from pathway and interaction resources:
Myc (Myc proto-oncogene protein) activates Mrps18b [SPIKE; PMID 17093053]
Signalling regulators without a cited paper, each acts on Mrps18b: Cdk2 [HPRD, PhosphoSite, iPTMnet]
Ar (Androgen receptor) regulates transcription of Mrps18b [HTRIdb; PMID 20610535]
Creb1 (Cyclic AMP-responsive element-binding protein 1) induces transcription of Mrps18b [IntAct; PMID 24315104]
Foxp3 (Forkhead box protein P3) regulates transcription of Mrps18b [HTRIdb; PMID 20554955]
Hif1a (Hypoxia-inducible factor 1-alpha) regulates transcription of Mrps18b [HTRIdb; PMID 19828020]
Ncor1 induces transcription of Mrps18b [IntAct; PMID 24315104]
Yy1 (Transcriptional repressor protein YY1) represses transcription of Mrps18b [HOCOMOCO, JASPAR, ORegAnno, DoRothEA confidence A; PMID 22951020]
Phosphorylation at Ser51 by Cdk2 [HPRD, PhosphoSite]
Binding partners, no direction known: Ewsr1 [HPRD, InnateDB, SPIKE; PMID 16189514, 16713569]; Mrps27 [HINT, IntAct; PMID 22003127, 30962385, 32522994, 32737313, 32812867, 33243891, 33602856, 33961781, 34127662, 35676484, 36480258, 36482135, 37141370, 37503168]; Nfkbil1 [InnateDB, SPIKE; PMID 17353931]; Rb1 [DIP, HINT; PMID 18391203, 17086389]